Protoheme biosynthesis in Cupriavidus cauae

Class: Porphyrin-containing compound metabolism. Proteins placed by automatic annotation (unreviewed entries).

Sub-pathway: protoheme from protoporphyrin-IX
Step 1 of 1: protoporphyrin ferrochelatase (EC 4.98.1.1); coproporphyrin ferrochelatase (EC 4.99.1.9). Genes: hemH (F1599_00950, A0A5M8BCS4)
  heme b + 2 H(+) = protoporphyrin IX + Fe(2+) [RHEA:22584]
  Fe-coproporphyrin III + 2 H(+) = coproporphyrin III + Fe(2+) [RHEA:49572]

Not placed at a step:
Other members. Genes: F1599_21075 (A0A5M8ABA6)
